UDP-alpha-D-glucuronate biosynthesis in Paenirhodobacter ferrireducens

Class: Nucleotide-sugar biosynthesis. Proteins placed by automatic annotation (unreviewed entries).

Sub-pathway: UDP-alpha-D-glucuronate from UDP-alpha-D-glucose
Step 1 of 1: UDP-glucose 6-dehydrogenase (EC 1.1.1.22). Genes: EOW65_11490 (A0A443LDH0)
  UDP-alpha-D-glucose + 2 NAD(+) + H2O = UDP-alpha-D-glucuronate + 2 NADH + 3 H(+) [RHEA:23596]
